ABC transporters - Thermus scotoductus
KEGG pathway tsc02010
Organism: Thermus scotoductus (Prokaryotes > Bacteria > Deinococcota > Thermus)
Projected from a reference pathway through KEGG orthologs, so not all of it need apply to this organism.
Class: Environmental Information Processing > Membrane transport

## Interactions and regulation (reference wiring, genes placed by orthology)
  Orthophosphate is linked to the complex of pstB + pstA + pstC + pstS (relation type not given).
  Tungstate is linked to the complex of hisP + TSC_c00470 [tupB] + TSC_c00460 [tupA] (relation type not given).
  Orthophosphoric monoester is linked to the complex of phnC + TSC_c24080 [phnE] + TSC_c24060 [phnD] (relation type not given).
  Alkanesulfonate is linked to the complex of TSC_c10660 [ssuB] + TSC_c10650 [ssuC] + TSC_c10640 [ssuA] (relation type not given).
  Sodium cation is linked to the complex of natA + natB (relation type not given).
  Spermidine/Putrescine is linked to the complex of potA1/potA2 + potB1/potB2 + potC/TSC_c07550 [potC] + TSC_c07560 [potD]/TSC_c12800 [potD] (relation type not given).
  Thiamine is linked to the complex of TSC_c04290 [thiP] + TSC_c04280 [thiB] (relation type not given).
  Fe3+ is linked to the complex of TSC_c23190 [afuC] + TSC_c23180 [afuB] + TSC_c23170 [afuA] (relation type not given).
  Molybdate is linked to the complex of TSC_c15380 [modC] + modB + modA (relation type not given).
  Lipoprotein is linked to the complex of lolD2 + TSC_c22510 [lolC_E_F] (relation type not given).
  Maltose/Maltodextrin is linked to msmK (relation type not given).
  Galactose oligosaccharide/Cyclomaltodextrin/Maltodextrin is linked to the complex of msmK + TSC_c23390 [ganQ] + TSC_c23380 [ganP] + TSC_c23370 [cycB] (relation type not given).
  L-Valine/L-Leucine/L-Isoleucine is linked to the complex of livF1 group (livF1, livF2, TSC_c05050 [livF], TSC_c05770 [livF], TSC_c09020 [livF]) + hmgG group (hmgG, livG1, livG2, TSC_c10500 [livG], TSC_c09530 [livG], TSC_c11490 [livG]) + livM group (livM, TSC_c05070 [livM], TSC_c05750 [livM], TSC_c09040 [livM], TSC_c11500 [livM]) + hmgE group (hmgE, livH1, livH2, TSC_c05740 [livH], TSC_c09550 [livH], TSC_c11510 [livH]) + TSC_c05090 [livK] group (TSC_c05090 [livK], TSC_c05760 [livK], TSC_c09060 [livK], TSC_c09560 [livK], TSC_c10480 [livK], TSC_c11520 [livK]) (relation type not given).
  Melibiose/Raffinose/Isomaltotriose is linked to msmK (relation type not given).
  Mannitol/D-Sorbitol is linked to msmK (relation type not given).
  Sucrose/Maltose/alpha,alpha-Trehalose is linked to msmK (relation type not given).
  alpha,alpha-Trehalose/Maltose is linked to the complex of TSC_c01400 [thuG] + TSC_c01390 [thuF] + TSC_c01380 [thuE] (relation type not given).
  Cellobiose is linked to msmK (relation type not given).
  alpha-1,5-L-Arabinobiose/alpha-1,5-L-Arabinotriose/alpha-1,5-L-Arabinotetraose is linked to msmK (relation type not given).
  Chitobiose is linked to msmK (relation type not given).
  D-Glucose/D-Mannose is linked to the complex of msmK + TSC_c14830 [gtsC] + TSC_c14820 [gtsB] + TSC_c14810 [gtsA] (relation type not given).
  Adenosine/Inosine/Uridine is linked to the complex of TSC_c10220 [bmpA]/TSC_c17970 [bmpA] + TSC_c10210 [nupC]/TSC_c23490 [nupC] + rbsA1/rbsA2 + TSC_c10200 [nupB]/TSC_c23480 [nupB] (relation type not given).
  Zinc cation is linked to the complex of TSC_c19110 [znuC] + TSC_c19100 [znuB] + TSC_c12940 [znuA]/TSC_c16870 [znuA] (relation type not given).
  Biotin is linked to bioY (relation type not given).
  Biotin is linked to bioY (relation type not given).
  sn-Glycerol 3-phosphate is linked to the complex of ugpE + TSC_c16790 [ugpA] + TSC_c16810 [ugpB]/TSC_c23610 [ugpB]/TSC_c23620 [ugpB] (relation type not given).

## Genes
  TSC_c00460: extracellular tungstate binding protein [K05772]
  TSC_c00470: ABC transporter permease protein [K05773]
  hisP (TSC_c00480): histidine transport ATP-binding protein HisP [K06857; EC 7.3.2.6]
  TSC_c10640: NMT1/THI5 like domain protein [K15553]
  TSC_c10650: binding-protein-dependent transport systems inner membrane component [K15554]
  TSC_c10660: transporter ATPase [K15555; EC 7.6.2.14]
  modA (TSC_c15360): molybdate ABC transporter, periplasmic molybdate-binding protein [K02020]
  modB (TSC_c15370): molybdate ABC transporter, permease protein [K02018]
  TSC_c15380: ABC transporter, ATP-binding protein [K02017; EC 7.3.2.5]
  TSC_c23170: iron(III)-binding protein [K02012]
  TSC_c23180: iron ABC transporter, permease protein [K02011]
  TSC_c23190: Fe(3+) ions import ATP-binding protein FbpC 1 [K02010; EC 7.2.2.7]
  TSC_c04280: ABC transporter [K02064]
  TSC_c04290: ABC transporter, permease protein [K02063]
  TSC_c07560: spermidine/putrescine-binding periplasmic protein [K11069]
  TSC_c12800: spermidine/putrescine-binding periplasmic protein [K11069]
  TSC_c07550: spermidine/putrescine ABC transporter, permease protein [K11070]
  potC (TSC_c12810): spermidine/putrescine ABC transporter, permease protein PotC [K11070]
  potB1 (TSC_c07540): spermidine/putrescine transport system permease protein PotB [K11071]
  potB2 (TSC_c12820): spermidine/putrescine transport system permease protein PotB [K11071]
  potA1 (TSC_c07530): spermidine/putrescine import ATP-binding protein PotA [K11072; EC 7.6.2.11]
  potA2 (TSC_c12830): spermidine/putrescine import ATP-binding protein PotA [K11072; EC 7.6.2.11]
  msmK (TSC_c14290): multiple sugar-binding transport ATP-binding protein MsmK [K10112; EC 7.5.2.-]
  TSC_c23370: maltose ABC transporter, periplasmic maltose-binding protein [K15770]
  TSC_c23380: maltose ABC transporter, permease protein [K15771]
  TSC_c23390: maltose ABC transporter, permease protein [K15772]
  TSC_c01380: ABC transporter, periplasmic substrate-binding protein [K10236]
  TSC_c01390: ABC transporter, permease protein, MalFG family [K10237]
  TSC_c01400: ABC transporter, permease protein, MalFG family [K10238]
  TSC_c10220: ABC transporter periplasmic binding protein [K07335]
  TSC_c17970: membrane lipoprotein [K07335]
  TSC_c10200: sugar ABC transporter, permease protein [K23535]
  TSC_c23480: transporter [K23535]
  TSC_c10210: sugar ABC transporter, permease protein [K23536]
  TSC_c23490: ABC transporter permease protein [K23536]
  rbsA1 (TSC_c10190): ribose import ATP-binding protein RbsA [K23537]
  rbsA2 (TSC_c17980): ribose import ATP-binding protein RbsA [K23537]
  TSC_c14810: sugar ABC transporter, substrate-binding protein [K17315]
  TSC_c14820: glucose transport system permease protein [K17316]
  TSC_c14830: sugar ABC transporter, permease protein [K17317]
  TSC_c16810: glycerol-3-phosphate ABC transporter substarate-binding protein [K05813]
  TSC_c23610: sugar ABC transporter, periplasmic sugar-binding protein [K05813]
  TSC_c23620: glycerol-3-phosphate-binding protein [K05813]
  TSC_c16790: glycerol-3-phosphate ABC transporter permease protein [K05814]
  ugpE (TSC_c16800): sn-glycerol-3-phosphate transport system permease protein UgpE [K05815]
  pstS (TSC_c01100): phosphate ABC transporter, phosphate-binding protein PstS [K02040]
  pstC (TSC_c01090): phosphate ABC transporter, permease protein PstC [K02037]
  pstA (TSC_c01080): phosphate ABC transporter, permease protein PstA [K02038]
  pstB (TSC_c01070): phosphate ABC transporter, ATP-binding protein [K02036; EC 7.3.2.1]
  TSC_c24060: alkylphosphonate ABC transporter [K02044]
  TSC_c24080: phosphonate ABC transporter, permease component [K02042]
  phnC (TSC_c24070): phosphonate ABC transporter, ATP-binding protein [K02041; EC 7.3.2.2]
  TSC_c05090: leucine-, isoleucine-, valine-, threonine-, and alanine-binding protein [K01999]
  TSC_c05760: leucine-, isoleucine-, valine-, threonine-, and alanine-binding protein [K01999]
  TSC_c09060: leucine-, isoleucine-, valine-, threonine-, and alanine-binding protein [K01999]
  TSC_c09560: branched-chain amino acid ABC transporter amino acid-binding protein [K01999]
  TSC_c10480: leucine-, isoleucine-, valine-, threonine-, and alanine-binding protein [K01999]
  TSC_c11520: extracellular ligand-binding receptor [K01999]
  hmgE (TSC_c05080): HmgE [K01997]
  TSC_c05740: branched-chain amino acid ABC transporter, permease protein [K01997]
  livH1 (TSC_c09050): branched-chain amino acid transport system permease protein LivH [K01997]
  TSC_c09550: branched-chain amino acid ABC transporter permease protein [K01997]
  livH2 (TSC_c10490): branched-chain amino acid transport system permease protein LivH [K01997]
  TSC_c11510: inner-membrane translocator [K01997]
  TSC_c05070: branched-chain amino acid ABC transporter, permease protein [K01998]
  TSC_c05750: branched-chain amino acid ABC transporter, permease protein [K01998]
  TSC_c09040: branched amino acid transport system permease [K01998]
  livM (TSC_c09510): branched-chain amino acid transport system permease protein LivM [K01998]
  TSC_c10500: branched-chain amino acid transport system permease protein LivM/branched-chain amino acid transport ATP-binding protein livG [K01995]
  TSC_c11500: membrane spanning protein [K01998]
  hmgG (TSC_c05060): HmgG [K01995]
  livG1 (TSC_c05720): branched-chain amino acid transport ATP-binding protein LivG [K01995]
  livG2 (TSC_c09030): branched-chain amino acid transport ATP-binding protein LivG [K01995]
  TSC_c09530: branched-chain amino acid ABC transporter, ATP-binding protein [K01995]
  TSC_c11490: ABC transporter ATP-binding/permease protein [K01995]
  TSC_c05050: branched-chain amino acid ABC transporter, ATP-binding protein [K01996]
  TSC_c05770: branched-chain amino acid ABC transporter, ATP-binding protein [K01996]
  TSC_c09020: branched-chain amino acid ABC transporter, ATP-binding protein [K01996]
  livF1 (TSC_c09540): branched-chain amino acid transport ATP-binding protein LivF [K01996]
  livF2 (TSC_c10510): branched-chain amino acid transport ATP-binding protein LivF [K01996]
  TSC_c12940: ABC transporter solute-binding protein [K09815]
  TSC_c16870: putative periplasmic solute binding protein [K09815]
  TSC_c19100: Mn2+/Zn2+ ABC transporter, permease protein [K09816]
  TSC_c19110: Mn2+/Zn2+ ABC transporter, ATP-binding protein [K09817; EC 7.2.2.20]
  bioY (TSC_c13630): biotin biosynthesis protein BioY [K03523]
  natB (TSC_c24780): sodium ABC transporter, permease protein NatB [K09696]
  natA (TSC_c24770): ATP-binding transport protein NatA [K09697; EC 7.2.2.4]
  TSC_c22510: lipoprotein releasing system transmembrane protein [K09808]
  lolD2 (TSC_c05500): lipoprotein-releasing system ATP-binding protein LolD [K09810; EC 7.6.2.-]
  TSC_c20960: heme exporter protein
